Lysine metabolism in bacterium JKG1
Subsystem of EMBL GEMs bacterium JKG1, a genome-scale metabolic model of bacterium JKG1. It holds 5 reactions and 3 genes.
The model file names no subsystems; reactions are grouped by the subsystem or pathway that their identifiers have in BiGG, VMH, KEGG or MetaCyc, so a group may be only a fragment of its pathway.

1. Lysine oxygenase (LYSMO), EC 1.13.12.2
   L-Lysine + O2 => CO2 + H+ + H2O + 5-Aminopentanamide  (cytosol)

2. APENTAMAH, EC 3.5.1.30
   H2O + 5-Aminopentanamide => 5-Aminopentanoate + Ammonia  (cytosol)
   Genes: WP_081752586.1

3. 5-aminopentanoate:2-oxoglutarate aminotransferase (APTNAT), EC 2.6.1.48
   2-Oxoglutarate + 5-Aminopentanoate <=> L-Glutamate + 5-Oxopentanoate  (cytosol)

4. Glutarate-semialdehyde:NAD+ oxidoreductase (OXPTNDH), EC 1.2.1.20
   H2O + NAD+ + 5-Oxopentanoate => 2 H+ + NADH + Glutarate  (cytosol)
   Genes: WP_052343949.1

5. Glutaryl-CoA synthetase (GLCOAS), EC 6.2.1.6
   ATP + CoA + Glutarate => ADP + Phosphate + Glutaryl-CoA  (cytosol)
   Genes: WP_029214701.1